Organism: Glossina pallidipes. Proteins placed by automatic annotation (unreviewed entries).

Member: diphthine--ammonia ligase (EC 6.3.1.14). Genes: GPAI018618 (A0A1A9ZLS4), GPAI018627 (A0A1A9ZLT2)
  diphthine-[translation elongation factor 2] + NH4(+) + ATP = diphthamide-[translation elongation factor 2] + AMP + diphosphate + H(+) [RHEA:19753]
Member: 2-(3-amino-3-carboxypropyl)histidine synthase (EC 2.5.1.108). Genes: GPAI045259 (A0A1B0AGU2)
  L-histidyl-[translation elongation factor 2] + S-adenosyl-L-methionine = 2-[(3S)-amino-3-carboxypropyl]-L-histidyl-[translation elongation factor 2] + S-methyl-5'-thioadenosine + H(+) [RHEA:36783]
Member: diphthine methyl ester synthase (EC 2.1.1.314). Genes: GPAI012572 (A0A1A9ZEZ2), GPAI029979 (A0A1A9ZZP7)
  2-[(3S)-amino-3-carboxypropyl]-L-histidyl-[translation elongation factor 2] + 4 S-adenosyl-L-methionine = diphthine methyl ester-[translation elongation factor 2] + 4 S-adenosyl-L-homocysteine + 3 H(+) [RHEA:42652]
Other members. Genes: GPAI006031 (A0A1A9Z785)

Pathway: peptidyl-diphthamide biosynthesis (protein modification) in Glossina pallidipes.
